A KEGG organism pathway
Organism: Pseudomonas plecoglossicida (Prokaryotes > Bacteria > other Gammaproteobacteria > Pseudomonas)
Derived from the reference map by orthology, which does not show that the pathway is active here.

Genes
* RK21_00730: flagellar hook-basal body protein FliE [K02408]
* RK21_00731: flagellar M-ring protein FliF [K02409]
* RK21_00732: flagellar motor switch protein G [K02410]
* RK21_00733: flagellar assembly protein FliH [K02411]
* RK21_00734: ATP synthase [K02412; EC 7.4.2.8]
* RK21_00735: flagellar biosynthesis protein FliJ [K02413]
* RK21_00740: flagellar hook-length control protein [K02414]
* RK21_00741: flagellar biosynthesis protein FliL [K02415]
* RK21_04841: flagellar basal body protein FliL [K02415]
* RK21_00742: flagellar motor switch protein FliM [K02416]
* RK21_00743: flagellar motor switch protein FliN [K02417]
* RK21_00744: flagellar protein FliO [K02418]
* RK21_00745: flagellar biosynthesis protein FliP [K02419]
* RK21_00746: flagellar biosynthesis protein FliQ [K02420]
* RK21_00747: flagellar biosynthesis protein FliR [K02421]
* RK21_00749: flagellar biosynthesis protein FlhA [K02400]
* RK21_00748: flagellar biosynthesis protein FlhB [K02401]
* RK21_00702: flagellar basal body P-ring biosynthesis protein FlgA [K02386]
* RK21_00707: flagellar basal body rod protein FlgB [K02387]
* RK21_00708: flagellar basal body rod protein FlgC [K02388]
* RK21_00709: flagellar basal body rod modification protein [K02389]
* RK21_00710: flagellar hook protein FlgE [K02390]
* RK21_00712: flagellar basal body rod protein FlgF [K02391]
* RK21_00713: flagellar basal body rod protein FlgG [K02392]
* RK21_00714: flagellar basal body L-ring protein [K02393]
* RK21_00715: flagellar P-ring protein FlgI [K02394]
* RK21_00716: flagellar rod assembly protein FlgJ [K02395]
* RK21_00717: flagellar hook-associated protein FlgK [K02396]
* RK21_00718: flagellar hook-associated protein FlgL [K02397]
* RK21_00359: membrane protein [K21218]
* RK21_00721: flagellin [K02406]
* RK21_00723: flagellar cap protein FliD [K02407]
* RK21_00724: flagellar protein FliS [K02422]
* RK21_00725: flagellar assembly protein FliT [K02423]
* RK21_05625: flagellar motor protein MotA [K02556]
* RK21_00757: flagellar motor protein [K02556]
* RK21_05626: flagellar motor protein MotB [K02557]
* RK21_00758: flagellar motor protein MotD [K02557]
* RK21_00701: anti-sigma-28 factor FlgM [K02398]
* RK21_00700: FlgN [K02399]
* RK21_05323: cystine transporter subunit [K02424]
* RK21_05352: ABC transporter substrate-binding protein [K02424]
* RK21_04630: RNA polymerase sigma factor RpoD [K03086]
* RK21_00726: Fis family transcriptional regulator [K10941]
* RK21_04017: RNA polymerase factor sigma-54 [K03092]
* RK21_00728: Fis family transcriptional regulator [K10943]
* RK21_00752: flagellar biosynthesis sigma factor [K02405]

The pathway described above: Flagellar assembly - Pseudomonas plecoglossicida
KEGG pathway ppj02040
Class: Cellular Processes > Cell motility
